# Ubiquitin mediated proteolysis - Linepithema humile (Argentine ant)
KEGG pathway lhu04120
Organism: Linepithema humile (Argentine ant) (Eukaryotes > Animals > Insects > Hymenoptera)
Projected from a reference pathway through KEGG orthologs, so not all of it need apply to this organism.
Class: Genetic Information Processing > Folding, sorting and degradation

## Genes
105677921: polyubiquitin [K08770]
Ubi-p63E (105679264): polyubiquitin-A [K08770]
RpL40 (105672174): ubiquitin-ribosomal protein eL40 fusion protein [K02927]
RpS27A (105670940): ubiquitin-ribosomal protein eS31 fusion protein [K02977]
Uba1 (105679914): ubiquitin-like modifier-activating enzyme 1 isoform X1 [K03178; EC 6.2.1.45]
Aos1 (105672222): SUMO-activating enzyme subunit 1 [K10684; EC 6.2.1.45]
Uba2 (105673792): SUMO-activating enzyme subunit 2 [K10685; EC 6.2.1.45]
Uba3 (105677677): NEDD8-activating enzyme E1 catalytic subunit [K10686; EC 6.2.1.64]
Ubc6 (105677767): ubiquitin-conjugating enzyme E2-17 kDa isoform X1 [K10573; EC 2.3.2.23]
vih (105669169): ubiquitin-conjugating enzyme E2 C [K06688; EC 2.3.2.23]
eff (105668359): ubiquitin-conjugating enzyme E2-17 kDa [K06689; EC 2.3.2.23]
Ubc2 (105676299): ubiquitin-conjugating enzyme E2-24 kDa [K20217; EC 2.3.2.23]
105679466: NEDD8-conjugating enzyme UBE2F-like [K10687; EC 2.3.2.34]
Ube2g1 (105676617): ubiquitin-conjugating enzyme E2 G1 [K10575; EC 2.3.2.23]
Ubc7 (105672022): ubiquitin-conjugating enzyme E2 G2 isoform X1 [K04555; EC 2.3.2.23]
UbcE2H (105670878): ubiquitin-conjugating enzyme E2 H [K10576; EC 2.3.2.23]
105671960: ubiquitin-conjugating enzyme E2 J1-like [K10578; EC 2.3.2.23]
105671316: ubiquitin-conjugating enzyme E2 J2 [K04554; EC 2.3.2.23]
Ubc4 (105672986): ubiquitin-conjugating enzyme E2-22 kDa [K04649; EC 2.3.2.23]
Ubc10 (105674130): ubiquitin-conjugating enzyme E2 L3 isoform X1 [K04552; EC 2.3.2.23]
UbcE2M (105670053): NEDD8-conjugating enzyme Ubc12 [K10579; EC 2.3.2.34]
ben (105676160): ubiquitin-conjugating enzyme E2 N [K10580; EC 2.3.2.23]
105669127: (E3-independent) E2 ubiquitin-conjugating enzyme UBE2O [K10581; EC 2.3.2.24]
105671063: ubiquitin-conjugating enzyme E2 Q2 isoform X1 [K10582; EC 2.3.2.23]
105674852: ubiquitin-conjugating enzyme E2Q-like protein 1 isoform X1 [K10582; EC 2.3.2.23]
105672761: ubiquitin-conjugating enzyme E2 R2 [K02207; EC 2.3.2.23]
105677897: ubiquitin-conjugating enzyme E2 S isoform X1 [K10583; EC 2.3.2.23]
105678064: ubiquitin-conjugating enzyme E2 W isoform X1 [K10688; EC 2.3.2.23, 2.3.2.25]
Bruce (105676670): baculoviral IAP repeat-containing protein 6 isoform X1 [K10586; EC 2.3.2.23]
Ube3a (105670313): ubiquitin-protein ligase E3A isoform X2 [K10587; EC 2.3.2.26]
105673261: ubiquitin-protein ligase E3B [K10588; EC 2.3.2.26]
105672370: ubiquitin-protein ligase E3C [K10589; EC 2.3.2.26]
Smurf (105674751): E3 ubiquitin-protein ligase SMURF2 [K04678; EC 2.3.2.26]
Su(dx) (105673973): E3 ubiquitin-protein ligase Su(dx) isoform X1 [K05633; EC 2.3.2.26]
ctrip (105679593): E3 ubiquitin-protein ligase TRIP12 isoform X1 [K10590; EC 2.3.2.26]
Nedd4 (105669332): E3 ubiquitin-protein ligase Nedd-4 isoform X1 [K10591; EC 2.3.2.26]
HUWE1 (105676126): E3 ubiquitin-protein ligase HUWE1 isoform X8 [K10592; EC 2.3.2.26]
hyd (105668160): E3 ubiquitin-protein ligase UBR5 isoform X2 [K10593; EC 2.3.2.26]
HERC2 (105673906): E3 ubiquitin-protein ligase HERC2 [K10595; EC 2.3.2.26]
Herc4 (105671533): probable E3 ubiquitin-protein ligase HERC4 isoform X1 [K10615; EC 2.3.2.26]
Ube4A (105673568): ubiquitin conjugation factor E4 A isoform X1 [K10596; EC 2.3.2.27]
Ube4B (105679358): ubiquitin conjugation factor E4 B isoform X1 [K10597; EC 2.3.2.27]
STUB1 (105678260): E3 ubiquitin-protein ligase CHIP [K09561; EC 2.3.2.27]
105677161: RING-type E3 ubiquitin-protein ligase PPIL2 [K10598; EC 5.2.1.8]
Prp19 (105670659): pre-mRNA-processing factor 19 [K10599; EC 2.3.2.27]
105672575: RING finger protein 37 [K10600; EC 2.3.2.27]
Cbl (105673746): E3 ubiquitin-protein ligase CBL-B isoform X1 [K04707; EC 2.3.2.27]
park (105667495): E3 ubiquitin-protein ligase parkin isoform X1 [K04556; EC 2.3.2.31]
105672916: E3 ubiquitin-protein ligase SIAH1-like [K04506; EC 2.3.2.27]
105673934: E3 ubiquitin-protein ligase SIAH1-like [K04506; EC 2.3.2.27]
Traf6 (105676050): TNF receptor-associated factor 6 [K03175; EC 2.3.2.27]
105671133: E3 ubiquitin-protein ligase COP1-like [K10143; EC 2.3.2.27]
Rchy1 (105668561): RING finger and CHY zinc finger domain-containing protein 1 [K10144; EC 2.3.2.27]
Diap2 (105676081): putative inhibitor of apoptosis isoform X1 [K16060]
105675021: death-associated inhibitor of apoptosis 1-like [K16061]
105676082: baculoviral IAP repeat-containing protein 7-B [K16061]
105676083: death-associated inhibitor of apoptosis 1 [K16061]
Su(var)2-10 (105679977): E3 SUMO-protein ligase PIAS3 isoform X1 [K04706; EC 2.3.2.-]
sip3 (105676621): E3 ubiquitin-protein ligase synoviolin A [K10601; EC 2.3.2.27]
105679600: breast cancer type 1 susceptibility protein homolog isoform X1 [K10605; EC 2.3.2.27]
Fancl (105668065): E3 ubiquitin-protein ligase FANCL isoform X1 [K10606; EC 2.3.2.27]
105673910: serine-rich adhesin for platelets-like isoform X1 [K10608; EC 2.3.2.27]
Roc1a (105674184): RING-box protein 1A isoform X1 [K03868; EC 2.3.2.32]
Cul1 (105671349): cullin-1 [K03347]
SkpA (105672747): S-phase kinase-associated protein 1 [K03094]
slmb (105672519): beta-TrCP [K03362]
Skp2 (105678405): S-phase kinase-associated protein 2 [K03875]
ago (105679475): F-box/WD repeat-containing protein 7 [K10260]
Cul2 (105678860): cullin-2 [K03870]
EloC (105672322): elongin-C isoform X1 [K03872]
EloB (105674966): elongin-B [K03873]
Vhl (105670331): von Hippel-Lindau disease tumor suppressor [K03871]
Cul3 (105674135): cullin-3 [K03869]
Keap1 (105675225): kelch-like ECH-associated protein 1B [K10456]
RhoBTB (105672522): rho-related BTB domain-containing protein 1 isoform X1 [K07868]
Cul4 (105679571): cullin-4A [K10609]
pic (105679961): DNA damage-binding protein 1 [K10610]
abo (105670428): DET1 homolog [K10571]
Roc2 (105676474): RING-box protein 2 [K10611]
Cul5 (105670227): cullin-5 isoform X2 [K10612]
morula (105678456): anaphase-promoting complex subunit 2 isoform X1 [K03349]
fzy (105679391): cell division cycle protein 20 homolog isoform X1 [K03363]
fzr (105669105): fizzy-related protein homolog [K03364]
shtd (105672965): anaphase-promoting complex subunit 1 isoform X1 [K03348]
Cdc27 (105673892): cell division cycle protein 27 homolog [K03350]
105674578: anaphase-promoting complex subunit 4-like isoform X1 [K03351]
APC4 (105677997): anaphase-promoting complex subunit 4 [K03351]
ida (105672113): anaphase-promoting complex subunit 5 [K03352]
Cdc16 (105671074): cell division cycle protein 16 homolog [K03353]
APC7 (105673164): anaphase-promoting complex subunit 7 [K03354]
Cdc23 (105675952): cell division cycle protein 23 homolog [K03355]
APC10 (105673350): anaphase-promoting complex subunit 10 isoform X1 [K03357]
105671130: anaphase-promoting complex subunit 13 [K12456]
105670593: anaphase-promoting complex subunit 15 [K25228]
